L-leucine degradation in Saimiri boliviensis boliviensis

Class: Amino-acid degradation. Proteins placed by automatic annotation (unreviewed entries).

Sub-pathway: (S)-3-hydroxy-3-methylglutaryl-CoA from 3-isovaleryl-CoA
Step 1 of 3: isovaleryl-CoA dehydrogenase (EC 1.3.8.4); short-chain acyl-CoA dehydrogenase (EC 1.3.8.1). Genes: ENSSBOG00000033803.1 (A0A2K6UU15)
  3-methylbutanoyl-CoA + oxidized [electron-transfer flavoprotein] + H(+) = 3-methylbut-2-enoyl-CoA + reduced [electron-transfer flavoprotein] [RHEA:12276]
  butanoyl-CoA + oxidized [electron-transfer flavoprotein] + H(+) = (2E)-butenoyl-CoA + reduced [electron-transfer flavoprotein] [RHEA:24004]
  hexanoyl-CoA + oxidized [electron-transfer flavoprotein] + H(+) = (2E)-hexenoyl-CoA + reduced [electron-transfer flavoprotein] [RHEA:43464]
  pentanoyl-CoA + oxidized [electron-transfer flavoprotein] + H(+) = (2E)-pentenoyl-CoA + reduced [electron-transfer flavoprotein] [RHEA:43456]
Step 1 of 3: isovaleryl-CoA dehydrogenase (EC 1.3.8.4); short-chain acyl-CoA dehydrogenase (EC 1.3.8.1). Genes: ENSSBOG00000033803.1 (A0A2K6UTT2)
  3-methylbutanoyl-CoA + oxidized [electron-transfer flavoprotein] + H(+) = 3-methylbut-2-enoyl-CoA + reduced [electron-transfer flavoprotein] [RHEA:12276]
  pentanoyl-CoA + oxidized [electron-transfer flavoprotein] + H(+) = (2E)-pentenoyl-CoA + reduced [electron-transfer flavoprotein] [RHEA:43456]
  butanoyl-CoA + oxidized [electron-transfer flavoprotein] + H(+) = (2E)-butenoyl-CoA + reduced [electron-transfer flavoprotein] [RHEA:24004]
  hexanoyl-CoA + oxidized [electron-transfer flavoprotein] + H(+) = (2E)-hexenoyl-CoA + reduced [electron-transfer flavoprotein] [RHEA:43464]
Step 2 of 3: methylcrotonoyl-CoA carboxylase (EC 6.4.1.4). Genes: ENSSBOG00000001919.1 (A0A2K6RZA1)
  3-methylbut-2-enoyl-CoA + hydrogencarbonate + ATP = 3-methyl-(2E)-glutaconyl-CoA + ADP + phosphate + H(+) [RHEA:13589]
